Organism: Oryza glaberrima

Inferred computationally, by protein orthology, from the curated rice pathway; names of forms and residue numbers follow that pathway's proteins.

Steps:

Step 1: (-)-(4S)-limonene synthase
Inputs: GPP
Outputs: (-)-limonene + PPi
Location: plastid stroma
Catalysed by: (4S)-limonene synthase, (4S)-limonene synthase activity (EC 4.2.3.16)
Where:
  GPP = geranyl diphosphate
  (-)-limonene = (4S)-limonene
  (4S)-limonene synthase = any of Homologues of exostosin family protein (LOC_OS01G01780.1), ORGLA01G0194700
  Homologues of exostosin family protein (LOC_OS01G01780.1) = any of ORGLA07G0232400, LOC127780036

Participating genes (3): LOC127780036, ORGLA01G0194700, ORGLA07G0232400

Pathway: Oleoresin monoterpene volatiles biosynthesis
Plant Reactome R-OGL-1119593; GO: monoterpene biosynthetic process (GO:0043693)

Parent pathway: Secondary metabolism